Bile acid biosynthesis in Pan paniscus (part 1 of 2)
Subsystem of 9597 (GEMsforTrophicLevels), a genome-scale metabolic model of Pan paniscus. It holds 262 reactions and 93 genes.

reaction | equation | compartment | EC | gene rule | PMID
HMR_1581 | cholesterol + H+ + NADPH + O2 -> 7alpha-hydroxycholesterol + H2O + NADP+ | endoplasmic reticulum | 1.14.13.17 | CYP7A1 | 1591235, 2106520, 7288293
HMR_1584 | 7alpha-hydroxycholesterol + NAD+ -> 7alpha-hydroxycholest-4-en-3-one + H+ + NADH | endoplasmic reticulum | 1.1.1.181 | HSD3B7 | -
HMR_1589 | 7alpha-hydroxycholest-4-en-3-one + H+ + NADPH + O2 -> 7alpha,12alpha-dihydroxycholest-4-en-3-one + H2O + NADP+ | endoplasmic reticulum | 1.14.13.95 | CYP8B1 | 1591235, 6806291
HMR_1590 | 7alpha-hydroxycholest-4-en-3-one + H+ + NADH + O2 -> 7alpha,12alpha-dihydroxycholest-4-en-3-one + H2O + NAD+ | endoplasmic reticulum | 1.14.13.95 | CYP8B1 | -
r0672: Cholest-5-Ene-3Beta, 7Alpha-Diol:NAD+ 3-Oxidoreductase Bile Acid Biosynthesis | 25-hydroxycholesterol + NADP+ <-> 7alpha-hydroxycholest-4-en-3-one + H+ + NADPH | endoplasmic reticulum | 1.1.1.181 | HSD3B7 | 12679481
HMR_1585 | 7alpha-hydroxycholesterol + NADP+ -> 7alpha-hydroxycholest-4-en-3-one + H+ + NADPH | endoplasmic reticulum | 1.1.1.181 | HSD3B7 | 12679481
HMR_1595 | 7alpha,12alpha-dihydroxycholest-4-en-3-one + H+ + NADPH -> 7alpha,12alpha-dihydroxy-5beta-cholestan-3-one + NADP+ | cytosol | 1.3.1.3, 1.3.99.6 | AKR1D1 | 7508385
HMR_1598 | 7alpha,12alpha-dihydroxy-5beta-cholestan-3-one + H+ + NADH -> 5beta-cholestan-3alpha,7alpha,12alpha-triol + NAD+ | cytosol | 1.1.1.50 | AKR1C4 | 1591235, 3459552
HMR_1604 | 5beta-cholestan-3alpha,7alpha,12alpha-triol + H+ + NADPH + O2 -> 5beta-cholestane-3alpha,7alpha,12alpha,26-tetrol + H2O + NADP+ | cytosol | 1.14.13.15 | CYP27A1 | 1591235, 271969, 4026854, 7077149
HMR_1608 | 5beta-cholestane-3alpha,7alpha,12alpha,26-tetrol + NAD+ -> 3alpha,7alpha,12alpha-trihydroxy-5beta-cholestan-26-al + H+ + NADH | cytosol | 1.14.13.15 | CYP27A1 | 1591235, 6338006
HMR_1611 | 3alpha,7alpha,12alpha-trihydroxy-5beta-cholestan-26-al + H2O + NAD+ -> 3alpha,7alpha,12alpha-trihydroxy-5beta-cholestanate + 2 H+ + NADH | cytosol | 1.14.13.15 | CYP27A1 | 1591235, 5723340, 5914340
HMR_1627: Cholate Coenzyme A Ligase | 3alpha,7alpha,12alpha-trihydroxy-5beta-cholestanate + ATP + CoA -> 25(R)THCA-CoA + AMP + PPi | cytosol | 6.2.1.7 | SLC27A5 or SLC27A2 | 10479480, 10749848, 11980911
RE2626C: RE2626 | H2O + NADP+ + 3alpha,7alpha,12alpha-trihydroxy-5beta-cholestan-27-al <-> 3alpha,7alpha,12alpha-trihydroxy-5beta-cholestanate + 2 H+ + NADPH | cytosol | - | - | 9210654, 9660774
RE3346C: Aldehyde Dehydrogenase (NAD+) | 3alpha,7alpha,12alpha-trihydroxy-5beta-cholestanate + 2 H+ + NADH <-> H2O + NAD+ + 3alpha,7alpha,12alpha-trihydroxy-5beta-cholestan-27-al | cytosol | 1.2.1.3 | ALDH9A1 or ALDH3A1 | 1591235
RE3252C: RE3252 | 5beta-cholestane-3alpha,7alpha,12alpha,27,27-pentaol <-> H2O + 3alpha,7alpha,12alpha-trihydroxy-5beta-cholestan-27-al | cytosol | - | - | 9210654, 9660774
HMR_1803 | 3alpha,7alpha,12alpha-trihydroxy-5beta-cholestan-26-al + H+ + NADH <-> 5beta-cholestane-3alpha,7alpha,12alpha,27-tetraol + NAD+ | cytosol | 1.14.13.15 | CYP27A1 | 9660774
HMR_1804 | 5beta-cholestane-3alpha,7alpha,12alpha,27-tetraol + H+ + NADPH + O2 -> 5beta-cholestane-3alpha,7alpha,12alpha,27,27-pentaol + H2O + NADP+ | cytosol | 1.14.13.- | CYP2E1 or CYP27A1 | 9210654, 9660774
RE3251C: RE3251 | 5beta-cholestane-3alpha,7alpha,12alpha,26-tetrol + H+ + NADPH + O2 -> 5beta-cholestane-3alpha,7alpha,12alpha,27,27-pentaol + H2O + NADP+ | cytosol | - | - | 9210654, 9660774
RE1806C: Quinine 3-Monooxygenase | 5beta-cholestan-3alpha,7alpha,12alpha-triol + H+ + NADPH + O2 -> H2O + NADP+ + 5beta-cholestane-3alpha,7alpha,12alpha,25-tetrol | cytosol | 1.14.13.67 | - | 10706592, 11454857, 9931427
RE1809C: Quinine 3-Monooxygenase | H+ + NADPH + O2 + 5beta-cholestane-3alpha,7alpha,12alpha,25-tetrol -> H2O + NADP+ + 5beta-cholestane-3alpha,7alpha,12alpha,23,25-pentol | cytosol | 1.14.13.67 | - | 10706592, 11454857, 9931427
RE1811C: Quinine 3-Monooxygenase | H+ + NADPH + O2 + 5beta-cholestane-3alpha,7alpha,12alpha,25-tetrol -> H2O + NADP+ + 5beta-cholestane-3alpha,7alpha,12alpha,24r,25-pentol | cytosol | 1.14.13.67 | - | 10706592, 11454857, 9931427
RE1812C: Quinine 3-Monooxygenase | H+ + NADPH + O2 + 5beta-cholestane-3alpha,7alpha,12alpha,25-tetrol -> H2O + NADP+ + 5beta-cholestane-3alpha,7alpha,12alpha,25,27-pentol | cytosol | 1.14.13.67 | - | 10706592, 11454857, 9931427
HMR_1599 | 7alpha,12alpha-dihydroxy-5beta-cholestan-3-one + H+ + NADPH -> 5beta-cholestan-3alpha,7alpha,12alpha-triol + NADP+ | cytosol | 1.1.1.50, 1.1.1.213 | AKR1C3 or AKR1C4 or LOC100986729 or LOC103783188 | 1591235, 3459552
HMR_1605 | 5beta-cholestan-3alpha,7alpha,12alpha-triol + H+ + NADPH + O2 -> 5beta-cholestane-3alpha,7alpha,12alpha,26-tetrol + H2O + NADP+ | mitochondria | 1.14.13.15 | CYP27A1 | 1708392, 2019602, 9660774
HMR_1609 | 5beta-cholestane-3alpha,7alpha,12alpha,26-tetrol + NAD+ -> 3alpha,7alpha,12alpha-trihydroxy-5beta-cholestan-26-al + H+ + NADH | mitochondria | 1.14.13.15 | CYP27A1 | -
HMR_1613 | 3alpha,7alpha,12alpha-trihydroxy-5beta-cholestan-26-al + NADH + O2 -> 3alpha,7alpha,12alpha-trihydroxy-5beta-cholestanate + H2O + NAD+ | mitochondria | 1.14.13.15 | CYP27A1 | -
RE2626M | 3alpha,7alpha,12alpha-trihydroxy-5beta-cholestan-27-al + H2O + NADP+ <-> 3alpha,7alpha,12alpha-trihydroxy-5beta-cholestanate + 2 H+ + NADPH | mitochondria | - | CYP27A1 | 9210654, 9660774
RE3346M: Aldehyde Dehydrogenase (NAD+) | 3alpha,7alpha,12alpha-trihydroxy-5beta-cholestanate + 2 H+ + NADH -> 3alpha,7alpha,12alpha-trihydroxy-5beta-cholestan-27-al + H2O + NAD+ | mitochondria | 1.2.1.3 | ALDH1B1 or ALDH2 | 1591235
HMR_1806 | 3alpha,7alpha,12alpha-trihydroxy-5beta-cholestan-27-al + H+ + NADH <-> 5beta-cholestane-3alpha,7alpha,12alpha,27-tetraol + NAD+ | mitochondria | 1.14.13.15 | CYP27A1 | 9660774
HMR_1802 | 5beta-cholestan-3alpha,7alpha,12alpha-triol + H+ + NADPH + O2 <-> 5beta-cholestane-3alpha,7alpha,12alpha,27-tetraol + H2O + NADP+ | mitochondria | 1.14.13.- | CYP2E1 or CYP27A1 | 9660774, 9210654
HMR_1805 | 5beta-cholestane-3alpha,7alpha,12alpha,27-tetraol + H+ + NADPH + O2 -> 5beta-cholestane-3alpha,7alpha,12alpha,27,27-pentaol + H2O + NADP+ | mitochondria | 1.14.13.- | CYP2E1 or CYP27A1 | 9210654, 9660774
HMR_1807: Cholestanetriol 26-Monooxygenase | 3alpha,7alpha,12alpha-trihydroxy-5beta-cholestan-27-al + H2O <-> 5beta-cholestane-3alpha,7alpha,12alpha,27,27-pentaol | mitochondria | 1.14.13.15 | CYP27A1 | 9210654, 9660774
RE2625M | 5beta-cholestane-3alpha,7alpha,12alpha,26-tetrol + NAD+ <-> 3alpha,7alpha,12alpha-trihydroxy-5beta-cholestan-27-al + H+ + NADH | mitochondria | 1.14.13.67 | CYP27A1 | 9660774
HMR_1614 | 3alpha,7alpha,12alpha-trihydroxy-5beta-cholestan-26-al + NADPH + O2 -> 3alpha,7alpha,12alpha-trihydroxy-5beta-cholestanate + H2O + NADP+ | mitochondria | 1.14.13.15 | CYP27A1 | 1708392, 9660774
HMR_1610 | 5beta-cholestane-3alpha,7alpha,12alpha,26-tetrol + NADP+ -> 3alpha,7alpha,12alpha-trihydroxy-5beta-cholestan-26-al + H+ + NADPH | mitochondria | 1.14.13.15 | CYP27A1 | 1708392, 9660774
RE3251M: RE3251 | 5beta-cholestane-3alpha,7alpha,12alpha,26-tetrol + H+ + NADPH + O2 -> 5beta-cholestane-3alpha,7alpha,12alpha,27,27-pentaol + H2O + NADP+ | mitochondria | - | CYP27A1 | 9210654, 9660774
HMR_1624 | 3alpha,7alpha,12alpha-trihydroxy-5beta-cholestanate + ATP + CoA -> 25(R)THCA-CoA + AMP + PPi | endoplasmic reticulum | 6.2.1.7 | SLC27A5 or SLC27A2 | 10198260, 3183523, 8301225
AMACRr: Alpha-Methylacyl Coenzyme A Racemase | 25(R)THCA-CoA -> 25(S)THCA-CoA | endoplasmic reticulum | 5.1.99.4 | ENSPPAG00000043217 | -
HMR_1625 | 3alpha,7alpha,12alpha-trihydroxy-5beta-cholestanate + ATP + CoA -> 25(R)THCA-CoA + AMP + PPi | peroxisome | 6.2.1.7 | SLC27A5 or SLC27A2 | -
HMR_1632 | 25(R)THCA-CoA -> 25(S)THCA-CoA | peroxisome | 5.1.99.4 | ENSPPAG00000043217 | 11864182, 11060344, 10709654
HMR_1638 | 25(S)THCA-CoA + FADH2 + O2 -> 3alpha,7alpha,12alpha-trihydroxy-5beta-cholest-24-enoyl-CoA + FAD + 2 H2O | peroxisome | 1.3.3.6, 1.17.99.- | ACOX3 or ACOX1 | -
HMR_1642 | 3alpha,7alpha,12alpha-trihydroxy-5beta-cholest-24-enoyl-CoA + H2O -> (24R,25R)3alpha,7alpha,12alpha,24-tetrahydroxy-5beta-cholestanoyl-CoA | peroxisome | 4.2.1.107 | EHHADH and HSD17B4 and ACAA1 | 8902629
HMR_1646 | (24R,25R)3alpha,7alpha,12alpha,24-tetrahydroxy-5beta-cholestanoyl-CoA + NAD+ -> 3alpha,7alpha,12alpha-trihydroxy-5beta-24-oxocholestanoyl-CoA + H+ + NADH | peroxisome | 1.1.1.35, 1.1.1.211 | EHHADH and HSD17B4 and ACAA1 | 11330072
HMR_1652 | 3alpha,7alpha,12alpha-trihydroxy-5beta-24-oxocholestanoyl-CoA + CoA -> choloyl-CoA + propanoyl-CoA | peroxisome | 2.3.1.176, 2.3.1.16 | SCP2 or MYO5B or ACAA1 | 1121274, 11356164, 6378901
HMR_1663 | choloyl-CoA + H2O -> cholate + CoA + H+ | peroxisome | 3.1.2.27 | ACOT8 | 11454857, 10944470, 10817395, 11673457
HMR_1667 | choloyl-CoA + taurine -> CoA + taurocholate | peroxisome | 2.3.1.65 | BAAT | 10884298, 12239217, 12543708, 15026425, 3741411, 6884990
BAAT1x: Bile Acid Coenzyme A: Amino Acid N-Acyltransferase | choloyl-CoA + glycine -> CoA + glycocholate | peroxisome | 2.3.1.65 | BAAT | -
HSD17B4x: Hydroxysteroid (17-Beta) Dehydrogenase 4 | 3alpha,7alpha,12alpha-trihydroxy-5beta-cholest-24-enoyl-CoA + H+ + NADPH + O2 -> 3alpha,7alpha,12alpha-trihydroxy-5beta-24-oxocholestanoyl-CoA + H2O + NADP+ | peroxisome | 3.10.1.1 | HSD17B4 | -
HMR_1639 | 25(S)THCA-CoA + O2 -> 3alpha,7alpha,12alpha-trihydroxy-5beta-cholest-24-enoyl-CoA + H2O2 | peroxisome | 1.3.3.6, 1.17.99.- | ACOX3 or ACOX1 | 11356170, 8943006
HMR_1635: Alpha-Methylacyl Coenzyme A Racemase | 25(R)THCA-CoA -> 25(S)THCA-CoA | mitochondria | 5.1.99.4 | ENSPPAG00000043217 | 11864182, 11060344, 10709654
HMR_1637: Acyl Coenzyme A Oxidase | 25(S)THCA-CoA + O2 -> 3alpha,7alpha,12alpha-trihydroxy-5beta-cholest-24-enoyl-CoA + H2O2 | mitochondria | 1.3.3.6, 1.17.99.- | ACOX3 or ACOX1 | 10709654
HMR_1653: Propanoyl Coenzyme A C-Acyltransferase | 3alpha,7alpha,12alpha-trihydroxy-5beta-24-oxocholestanoyl-CoA + CoA -> choloyl-CoA + propanoyl-CoA | mitochondria | 2.3.1.176, 2.3.1.16 | SCP2 or MYO5B or ACAA1 | 1121274, 11356164, 6378901
HMR_1662 | choloyl-CoA + H2O -> cholate + CoA + H+ | mitochondria | 3.1.2.27 | ACOT8 | 11454857, 10944470, 10817395, 11673457
HMR_3799 | H2O + propanoyl-CoA -> CoA + H+ + propanoate | mitochondria | 3.1.2.2 | ACOT7 or ACOT2 or ENSPPAG00000012443 or BAAT or ACOT4 | 11013297
RE1836M: Propionyl Coenzyme A C2-Trimethyltridecanoyltransferase | CoA + O2 + 25(R)DHCA-CoA <-> H2O + propanoyl-CoA + chenodeoxycholoyl-CoA | mitochondria | 2.3.1.154 | SCP2 | 10706581
RE1835M: Palmitoyl Coenzyme A Hydrolase | H2O + chenodeoxycholoyl-CoA <-> CoA + H+ + Chenodeoxycholate | mitochondria | 3.1.2.2 | ACOT7 | 10817395, 10944470, 11454857, 11673457
HMR_1659 | ATP [cytosol] + choloyl-CoA [cytosol] + H2O [cytosol] -> ADP [cytosol] + choloyl-CoA [peroxisome] + H+ [cytosol] + Pi [cytosol] | several | - | PLXNB3 or SRPK3 or PNCK or ENSPPAG00000033741 or SLC6A8 or PDZD4 or ABCD1 or SSR4 or IDH3G or L1CAM or DUSP9 | 18619829
HMR_1660 | choloyl-CoA + H2O -> cholate + CoA + H+ | cytosol | 3.1.2.27 | ACOT8 | 10884298
HMR_1830 | cholate + H2O + NADP+ -> 3alpha,12alpha-dihydroxy-5beta-cholanate + H+ + NADPH + O2 | cytosol | 1.14.13.17 | CYP7A1 | 12393855, 11344576
HMR_1832 | 3alpha,12alpha-dihydroxy-5beta-cholanate + ATP + CoA <-> AMP + deoxycholoyl-CoA + PPi | cytosol | 6.2.1.7 | SLC27A5 or SLC27A2 | 6639941
HMR_1835 | CoA + H+ + taurodeoxycholate <-> deoxycholoyl-CoA + taurine | cytosol | 2.3.1.65 | BAAT | 11980911, 10884298
HMR_10069 | deoxycholoyl-CoA + glycine -> CoA + glycodeoxycholate | cytosol | - | - | -
HMR_1834: Glycodeoxycholate Amidohydrolase | 3alpha,12alpha-dihydroxy-5beta-cholanate + glycine + H+ <-> glycodeoxycholate + H2O | cytosol | 3.5.1.24 | - | -
GDCASULT: Glycodeoxycholic acid sulfotransferase | glycodeoxycholate + PAPS -> H+ + PAP + Glycodeoxycholic acid 3-sulfate | cytosol | 2.8.2.14 | SULT2A1 | 16949895, 19131563, 25210150
HMR_1843 | PAPS + taurolithocholate <-> H+ + PAP + sulfotaurolithocholate | cytosol | 2.8.2.14 | SULT2A1 | -
HMR_1668 | choloyl-CoA + taurine -> CoA + taurocholate | cytosol | 2.3.1.65 | BAAT | 10884298, 12239217, 12543708, 15026425, 3741411, 6884990
TCASULT: Taurocholic acid sulfotransferase | PAPS + taurocholate -> H+ + PAP + Taurocholic acid 3-sulfate | cytosol | 2.8.2.14 | SULT2A1 | 16949895, 19131563, 25210150
HMR_1723 | chenodeoxycholoyl-CoA + taurine -> CoA + taurochenodeoxycholate | cytosol | 2.3.1.65 | BAAT | 12810727, 6884990
TCDCA6AH: Taurochenodeoxycholic acid 6alpha-hydroxylase | NADPH + O2 + taurochenodeoxycholate -> H2O + NADP+ + Taurohyocholic acid; N-(3alpha,6alpha,7alpha-Trihydroxy-5beta-cholan-24-oyl)taurine | cytosol | 1.14.13.97 | CYP3A4 | 10216279, 17263554
TCDCASULT: Taurochenodeoxycholic acid sulfotransferase | PAPS + taurochenodeoxycholate -> H+ + PAP + Taurochenodeoxycholic acid 3-sulfate | cytosol | 2.8.2.14 | SULT2A1 | 16949895, 19131563, 25210150
HMR_1841 | AMP + H+ + PPi + taurolithocholate <-> ATP + lithocholate + taurine | cytosol | 6.2.1.-, 2.3.1.65 | BAAT | 11980911
HMR_1838: Lithocholic acid 1beta-hydroxylase | 2 H+ + lithocholate + NADPH + O2 -> H2O + hyodeoxycholate + NADP+ | cytosol | 1.14.13.97 | CYP3A4 | -
HDCA24GSc: UDP-Glucuronosyltransferase (UGT) cytosolic (hyodeoxycholic acid) | hyodeoxycholate + UDP-glucuronate -> H+ + UDP + Hyodeoxycholic acid-24glucuronide, HDCA-24G | cytosol | 2.4.1.17 | LOC100978938 or LOC100973813 or LOC100975751 | 10529008, 8244999, 21995321, 23756265
HDCA6GSc: UDP-Glucuronosyltransferase (UGT) cytosolic (hyodeoxycholic acid) | hyodeoxycholate + UDP-glucuronate -> H+ + UDP + Hyodeoxycholic acid-6glucuronide, HDCA-6G | cytosol | 2.4.1.17 | UGT2B4 or LOC100978938 or ENSPPAG00000037683 or LOC100973813 | 10529008, 8244999, 23756265
HMR_10121 | ATP + CoA + hyodeoxycholate -> AMP + H+ + PPi + hyodeoxycholoyl-CoA | cytosol | 6.2.1.7 | - | -
HMR_10122 | H2O + hyodeoxycholoyl-CoA -> CoA + hyodeoxycholate | cytosol | - | - | -
HMR_10123 | taurine + hyodeoxycholoyl-CoA -> CoA + H+ + tauro-hyodeoxycholic acid | cytosol | - | - | -
HMR_10124 | glycine + hyodeoxycholoyl-CoA -> CoA + H+ + glycohyodeoxycholic acid | cytosol | - | - | -
HMR_1839 | H+ + lithocholate + NADPH + O2 -> 3alpha,12alpha-dihydroxy-5beta-cholanate + H2O + NADP+ | cytosol | 1.14.13.95 | CYP8B1 | 11980911
3DHDCAS: 3-dehydro-deoxycholic acid formation | 3alpha,12alpha-dihydroxy-5beta-cholanate + H+ + NADPH + O2 -> 2 H2O + NADP+ + 3-dehydro-Deoxycholate | cytosol | 1.14.13.97 | CYP3A4 | 15708356, 17263554
DCA24GSc: UDP-Glucuronosyltransferase (UGT) cytosolic (deoxycholic acid) | 3alpha,12alpha-dihydroxy-5beta-cholanate + UDP-glucuronate -> UDP + Deoxycholic acid-24glucuronide, CDA-24G | cytosol | 2.4.1.17 | ENSPPAG00000037683 or LOC100973813 | 23756265, 21995321
DCA3GSc: UDP-Glucuronosyltransferase (UGT) cytosolic (deoxycholic acid) | 3alpha,12alpha-dihydroxy-5beta-cholanate + UDP-glucuronate -> UDP + Deoxycholic acid-3glucuronide, CDA-3G | cytosol | 2.4.1.17 | ENSPPAG00000037683 or LOC100973813 | 23756265, 21995321
DCASULT: Deoxycholic acid sulfotransferase | 3alpha,12alpha-dihydroxy-5beta-cholanate + PAPS -> H+ + PAP + Deoxycholic acid 3-sulfate | cytosol | 2.8.2.14 | SULT2A1 | 16949895, 19131563, 25210150
HMR_1844 | AMP + glycolithocholate + H+ + PPi <-> ATP + glycine + lithocholate | cytosol | 6.2.1.-, 2.3.1.65 | BAAT | 11980911
HMR_1670 | choloyl-CoA + glycine -> CoA + glycocholate | cytosol | 2.3.1.65 | BAAT | 10884298, 12239217, 12543708, 15026425, 3741411, 6884990
GCASULT: Glycocholic acid sulfotransferase | glycocholate + PAPS -> H+ + PAP + Glycocholic acid 3-sulfate | cytosol | 2.8.2.14 | SULT2A1 | 16949895, 19131563, 25210150
HMR_1722 | chenodeoxycholoyl-CoA + glycine -> CoA + glycochenodeoxycholate | cytosol | 2.3.1.65 | BAAT | 12810727, 6884990
GCDCASULT: Glycochenodeoxycholic acid sulfotransferase | glycochenodeoxycholate + PAPS -> H+ + PAP + Glycochenodeoxycholic acid 3-sulfate | cytosol | 2.8.2.14 | SULT2A1 | 16949895, 19131563, 25210150
HC02196c: Formation of Glycoursodeoxycholate | glycine + Ursodeoxycholyl Coenzyme A -> CoA + glycoursodeoxycholate | cytosol | - | BAAT | 11344576, 6631218
HC02196te: Transport of Bile Acid, Glycoursodeoxycholate, Active Transport | ATP [cytosol] + glycoursodeoxycholate [cytosol] + H2O [cytosol] -> ADP [cytosol] + glycoursodeoxycholate [extracellular] + H+ [cytosol] + Pi [cytosol] | several | - | ABCB11 or ABCC3 or ABCC11 | 19498215
GUDCASULT: Glycoursodeoxycholic acid sulfotransferase | glycoursodeoxycholate + PAPS -> H+ + PAP + Glycoursodeoxycholic acid 3-sulfate | cytosol | 2.8.2.14 | SULT2A1 | 16949895, 19131563, 25210150
HMR_10108 | glycine + hyocholoyl-CoA -> CoA + H+ + glycohyocholic acid | cytosol | - | - | 12810727, 6884990
HMR_10114 | glycine + dehydrocholoyl-CoA -> CoA + H+ + glycodehydrocholic acid | cytosol | - | - | 12810727, 6884990
HMR_10131 | glycine + ursodeoxycholoyl-CoA -> CoA + glycoursodeoxycholate | cytosol | - | - | -
3DHLCAS: 3-dehydro-lithocholic acid formation | H+ + lithocholate + NADPH + O2 -> 2 H2O + NADP+ + 3-dehydro-Lithocholate | cytosol | 1.14.13.97 | CYP3A4 | 15708356, 17263554
LCA24GSc: UDP-Glucuronosyltransferase (UGT) cytosolic (lithocholic acid) | lithocholate + UDP-glucuronate -> UDP + Lithocholic acid-24glucuronide, CDCA-24G | cytosol | 2.4.1.17 | LOC100978938 or ENSPPAG00000037683 or LOC100973813 or LOC100975751 | 17058234, 23756265, 25210150
LCA3GSc: UDP-Glucuronosyltransferase (UGT) cytosolic (lithocholic acid) | lithocholate + UDP-glucuronate -> UDP + Lithocholic acid-3glucuronide, CDCA-3G | cytosol | 2.4.1.17 | LOC100978938 or ENSPPAG00000037683 or LOC100973813 | 17058234, 23756265, 25210150, 16749861, 10529008, 21995321
LCASULT: Lithocholic acid sulfotransferase | lithocholate + PAPS -> H+ + PAP + Lithocholic acid 3-sulfate | cytosol | 2.8.2.14 | SULT2A1 | 16949895, 19131563, 25210150
HMR_3911 | H+ + NADH + taurine <-> H2O + hypotaurine + NAD+ | cytosol | 1.8.1.3 | - | 13979247, 16680556, 7295801
HMR_8759 | 2 hypotaurine + O2 -> 2 taurine | cytosol | - | - | -
HC02195c: Formation of Tauroursodeoxycholate | taurine + Ursodeoxycholyl Coenzyme A -> CoA + tauroursodeoxycholate | cytosol | - | BAAT | 11344576, 6631218
HC02195te: Transport of Bile Acid, Tauroursodeoxycholate, Active Transport | ATP [cytosol] + H2O [cytosol] + tauroursodeoxycholate [cytosol] -> ADP [cytosol] + H+ [cytosol] + Pi [cytosol] + tauroursodeoxycholate [extracellular] | several | - | ABCB11 or ABCC3 or ABCC11 | 19498215
TUDCASULT: Tauroursodeoxycholic acid sulfotransferase | PAPS + tauroursodeoxycholate -> H+ + PAP + Tauroursodeoxycholic acid 3-sulfate | cytosol | 2.8.2.14 | SULT2A1 | 16949895, 19131563, 25210150
HMR_10093 | taurine + alpha-muricholoyl-CoA -> CoA + H+ + tauro-alpha-muricholic acid | cytosol | - | - | 12810727, 6884990
HMR_10096 | taurine + beta-muricholoyl-CoA -> CoA + H+ + tauro-beta-muricholic acid | cytosol | - | - | 12810727, 6884990
HMR_10099 | taurine + omega-muricholoyl-CoA -> CoA + H+ + tauro-omega-muricholic acid | cytosol | - | - | 12810727, 6884990
HMR_10107 | taurine + hyocholoyl-CoA -> CoA + H+ + taurohyocholic acid | cytosol | - | - | 12810727, 6884990
HMR_10113 | taurine + dehydrocholoyl-CoA -> CoA + H+ + taurodehydrocholic acid | cytosol | - | - | 12810727, 6884990
HMR_10130 | taurine + ursodeoxycholoyl-CoA -> CoA + tauroursodeoxycholate | cytosol | - | - | -
3DHCAS: 3-dehydrocholic acid formation | cholate + H+ + NADPH + O2 -> 2 H2O + NADP+ + 3-Dehydrocholic acid; 3oxo-7alpha,12alpha-Dihydroxy-5beta-cholan-24-oic acid | cytosol | 1.14.13.97 | CYP3A4 | 15708356, 17263554
CA24GSc: UDP-Glucuronosyltransferase (UGT) cytosolic (cholic acid) | cholate + UDP-glucuronate -> UDP + Cholic acid-24glucuronide, CA-24G | cytosol | 2.4.1.17 | LOC100973813 | 10529008, 8244999, 21995321, 23756265
CASULT: Cholic acid sulfotransferase | cholate + PAPS -> H+ + PAP + Cholic acid 3-sulfate | cytosol | 2.8.2.14 | SULT2A1 | 16949895, 19131563, 25210150
HMR_1682 | 5beta-cholestane-3alpha,7alpha-diol + H+ + NADPH + O2 -> 5beta-cholestane-3alpha,7alpha,26-triol + H2O + NADP+ | mitochondria | 1.14.13.15 | CYP27A1 | 1708392, 2019602, 9660774
HMR_1685: Cholestanetriol 26-Monooxygenase | 5beta-cholestane-3alpha,7alpha,26-triol + NADP+ -> 3alpha,7alpha-dihydroxy-5beta-cholestan-26-al + H+ + NADPH | mitochondria | 1.14.13.15 | CYP27A1 | 1708392, 9660774
HMR_1693 | 3alpha,7alpha-dihydroxy-5beta-cholestan-26-al + NADPH + O2 -> 3alpha,7alpha-dihydroxy-5beta-cholestanate + H2O + NADP+ | mitochondria | 1.14.13.15 | CYP27A1 | 1708392, 9660774
RE1807M: RE1807 | 3alpha,7alpha-dihydroxy-5beta-cholestan-26-al + H2O + NADP+ <-> 3alpha,7alpha-dihydroxy-5beta-cholestanate + 2 H+ + NADPH | mitochondria | 1.14.13.67 | CYP27A1 | 9660774
RE1804M | 5beta-cholestane-3alpha,7alpha,26-triol + NAD+ <-> 3alpha,7alpha-dihydroxy-5beta-cholestan-26-al + H+ + NADH | mitochondria | 1.5.3.11 | CYP27A1 | 9660774
P45027A15m: 5-Beta-Cytochrome P450, Family 27, Subfamily A, Polypeptide 1 | 5beta-cholestane-3alpha,7alpha,26-triol + H+ + NADPH + O2 -> 3alpha,7alpha-dihydroxy-5beta-cholestan-26-al + 2 H2O + NADP+ | mitochondria | 1.14.13.15 | CYP27A1 | -
HMR_1687 | 5beta-cholestane-3alpha,7alpha-diol + H+ + NADPH + O2 -> 5beta-cholestane-3alpha,7alpha,27-triol + H2O + NADP+ | mitochondria | 1.14.15.15 | CYP27A1 | 11454857
HMR_1689 | 5beta-cholestane-3alpha,7alpha,27-triol + NAD+ -> 3alpha,7alpha-dihydroxy-5beta-cholestan-27-al + H+ + NADH | mitochondria | 1.14.15.15 | CYP27A1 | 9660774
HMR_1691 | 3alpha,7alpha-dihydroxy-5beta-cholestan-27-al + H2O + NADP+ -> 3alpha,7alpha-dihydroxy-5beta-cholestanate + 2 H+ + NADPH | mitochondria | 1.14.13.15 | CYP27A1 | 9660774
HMR_1699 | 3alpha,7alpha-dihydroxy-5beta-cholestanate + ATP + CoA -> 25(R)DHCA-CoA + AMP + PPi | endoplasmic reticulum | 6.2.1.28, 6.2.1.7 | SLC27A5 or SLC27A2 | 10198260, 12543708, 3183523
AMACR2r: Alpha-Methylacyl Coenzyme A Racemase (Reductase) | 25(R)DHCA-CoA + 0.5 O2 -> H2O + 3alpha,7alpha-dihydroxy-5beta-cholest-24-enoyl-CoA | endoplasmic reticulum | 5.1.99.4 | ENSPPAG00000043217 | -
HMR_1700 | 3alpha,7alpha-dihydroxy-5beta-cholestanate + ATP + CoA -> 25(R)DHCA-CoA + AMP + PPi | peroxisome | 6.2.1.28, 6.2.1.7 | SLC27A5 or SLC27A2 | 10198260, 12543708, 3183523
HMR_1703 | 25(R)DHCA-CoA <-> 25(S)DHCA-CoA | peroxisome | 5.1.99.4 | ENSPPAG00000043217 | 7649182, 11060344, 10655068
HMR_1704 | 25(S)DHCA-CoA + O2 -> 3alpha,7alpha-dihydroxy-5beta-cholest-24-enoyl-CoA + H2O2 | peroxisome | 1.17.99.3 | ACOX2 | 8943006, 8387517
HMR_1706: 3Alpha, 7Alpha, 12Alpha-Trihydroxy-5Beta-Cholest-24-Enoyl Coenzyme A Hydratase | 3alpha,7alpha-dihydroxy-5beta-cholest-24-enoyl-CoA + H2O -> (24R,25R)3alpha,7alpha,24-trihydroxy-5beta-cholestanoyl-CoA | peroxisome | 4.2.1.107 | EHHADH and HSD17B4 and ACAA1 | 8902629
HMR_1708 | (24R,25R)3alpha,7alpha,24-trihydroxy-5beta-cholestanoyl-CoA + NAD+ -> 3alpha,7alpha-dihydroxy-24-oxo-5beta-cholestanoyl coa + H+ + NADH | peroxisome | 4.2.1.107 | EHHADH and HSD17B4 and ACAA1 | 8902629
HMR_1710 | 3alpha,7alpha-dihydroxy-24-oxo-5beta-cholestanoyl coa + CoA -> chenodeoxycholoyl-CoA + propanoyl-CoA | peroxisome | 2.3.1.176, 2.3.1.154 | SCP2 or MYO5B or ACAA1 | 1703300, 10706581
HMR_1716 | chenodeoxycholoyl-CoA + H2O -> chenodiol + CoA + H+ | peroxisome | 3.1.2.2 | ACOT7 or ACOT2 or ENSPPAG00000012443 or BAAT or ACOT4 | 11673457, 11454857, 10944470, 10817395
HMR_1720 | chenodeoxycholoyl-CoA + taurine -> CoA + taurochenodeoxycholate | peroxisome | 2.3.1.65 | BAAT | 12810727, 6884990
BAAT4x: Bile Acid Coenzyme A: Amino Acid N-Acyltransferase | chenodeoxycholoyl-CoA + glycine -> CoA + glycochenodeoxycholate | peroxisome | 2.3.1.65 | BAAT | -
HSD17B42x: Hydroxysteroid (17-Beta) Dehydrogenase 4 | (24R,25R)3alpha,7alpha,24-trihydroxy-5beta-cholestanoyl-CoA + 2 H+ + 2 NADPH + O2 -> 3alpha,7alpha-dihydroxy-5beta-cholest-24-enoyl-CoA + 3 H2O + 2 NADP+ | peroxisome | - | HSD17B4 | -
ACOX22x: Acyl-Coenzyme A Oxidase 2, Branched Chain | 3alpha,7alpha-dihydroxy-5beta-cholest-24-enoyl-CoA + FADH2 + 0.5 O2 -> (24R,25R)3alpha,7alpha,24-trihydroxy-5beta-cholestanoyl-CoA + FAD | peroxisome | 1.3.3.6 | ACOX2 | 11181649